Organism: Saccharum spontaneum
Source: MapMan bin assignment (PLAZA 5.0)

SNF1-related SnRK1 complex (42):
Sspon.03G0000380-2D, Sspon.03G0007230-2B, Sspon.06G0002090-2B, Sspon.03G0007230-3D, Sspon.03G0007230-1P, Sspon.03G0007230-1A, Sspon.05G0013010-1A, Sspon.03G0010600-2B, Sspon.03G0007230-3P, Sspon.03G0012400-3C, Sspon.01G0039160-2P, Sspon.01G0052740-2D, Sspon.07G0003550-1A, Sspon.01G0033510-1A, Sspon.03G0010600-1P, Sspon.05G0013010-4D, Sspon.01G0039160-3D, Sspon.07G0003540-1P, Sspon.03G0007230-2P, Sspon.03G0012400-1A, Sspon.07G0030560-1C, Sspon.02G0000730-1A, Sspon.01G0033510-2D, Sspon.01G0052740-1C, Sspon.07G0005230-2B,
Sspon.07G0005230-1A, Sspon.05G0012300-2D, Sspon.06G0002090-1A, Sspon.01G0039160-1P, Sspon.03G0012400-2B, Sspon.01G0058290-1P, Sspon.07G0003570-1A, Sspon.05G0013010-3C, Sspon.05G0013010-2B, Sspon.06G0002090-3C, Sspon.07G0030560-2D, Sspon.01G0033510-1P, Sspon.03G0000380-1A, Sspon.03G0000380-1P, Sspon.07G0003540-1A, Sspon.01G0039160-2C, Sspon.02G0000730-2C

SNF1-related (21):
Sspon.01G0011360-1A, Sspon.01G0011360-1P, Sspon.01G0011360-2B, Sspon.01G0011360-3C, Sspon.01G0011360-4D, Sspon.01G0014770-2C, Sspon.01G0014770-3D, Sspon.01G0023360-1A, Sspon.01G0023360-1P, Sspon.01G0050220-1B, Sspon.01G0050220-2C, Sspon.01G0061760-1D, Sspon.01G0061760-1P, Sspon.02G0029960-1A, Sspon.03G0002080-1A, Sspon.04G0029000-2C, Sspon.05G0011250-1A, Sspon.05G0011250-1P, Sspon.05G0011250-2B, Sspon.05G0011250-2P, Sspon.05G0011250-3C

SNF1-related (69):
Sspon.01G0001600-1A, Sspon.01G0001600-2D, Sspon.01G0009190-1A, Sspon.01G0009190-2B, Sspon.01G0009190-3D, Sspon.01G0009200-3D, Sspon.01G0017630-1A, Sspon.01G0034400-1B, Sspon.01G0034400-2D, Sspon.02G0000740-2C, Sspon.02G0024240-1A, Sspon.02G0024240-1P, Sspon.02G0024240-2B, Sspon.02G0024240-3C, Sspon.02G0033090-1B, Sspon.02G0033090-2C, Sspon.02G0033090-3D, Sspon.02G0037890-1B, Sspon.02G0037890-2C, Sspon.02G0037890-3D, Sspon.02G0042500-1B, Sspon.03G0003630-1A, Sspon.03G0003630-2B, Sspon.03G0003630-3C, Sspon.03G0006080-1A,
Sspon.03G0006080-2B, Sspon.03G0006080-3C, Sspon.03G0006080-4D, Sspon.03G0013670-1A, Sspon.03G0013670-2B, Sspon.03G0013670-3C, Sspon.03G0015890-1A, Sspon.03G0015890-2B, Sspon.03G0015890-3C, Sspon.03G0023620-1A, Sspon.03G0023620-2B, Sspon.03G0023620-3C, Sspon.03G0023620-4D, Sspon.03G0023630-3C, Sspon.04G0017790-1A, Sspon.04G0017790-1P, Sspon.04G0017790-2B, Sspon.04G0017790-2P, Sspon.04G0017790-3C, Sspon.05G0020210-1A, Sspon.05G0020210-1P, Sspon.05G0020210-2B, Sspon.05G0020210-2P, Sspon.05G0020210-4D, Sspon.05G0021220-2B,
Sspon.05G0021220-2P, Sspon.05G0021220-3C, Sspon.05G0021220-4D, Sspon.05G0036030-1C, Sspon.06G0005650-1A, Sspon.06G0005650-1P, Sspon.06G0005650-2B, Sspon.06G0005650-3C, Sspon.06G0005650-4D, Sspon.07G0004410-1A, Sspon.07G0004410-2D, Sspon.07G0022730-1B, Sspon.07G0022730-1P, Sspon.07G0022730-2C, Sspon.08G0006260-1A, Sspon.08G0006260-2B, Sspon.08G0006260-3C, Sspon.08G0006260-4D, Sspon.08G0020630-1B

Subgroup 4 (84):
Sspon.04G0006070-4P, Sspon.01G0030900-3D, Sspon.05G0018290-3C, Sspon.05G0039850-1D, Sspon.04G0006070-4D, Sspon.01G0029900-1P, Sspon.03G0042180-1C, Sspon.07G0017220-4P, Sspon.02G0006720-1A, Sspon.04G0006070-3P, Sspon.01G0025390-3D, Sspon.05G0018290-2B, Sspon.02G0004840-3C, Sspon.07G0006080-2B, Sspon.04G0006070-3C, Sspon.04G0006070-1T, Sspon.02G0004840-1A, Sspon.07G0005180-1A, Sspon.01G0062050-1D, Sspon.07G0006080-1P, Sspon.05G0005370-2B, Sspon.02G0004840-2B, Sspon.01G0029900-2P, Sspon.01G0040990-3D, Sspon.07G0019250-1A,
Sspon.02G0025200-3D, Sspon.03G0045840-1D, Sspon.06G0003350-2B, Sspon.04G0034980-1D, Sspon.04G0019450-1A, Sspon.07G0034550-2D, Sspon.04G0034980-1P, Sspon.03G0011050-4D, Sspon.07G0017220-4D, Sspon.04G0006070-1P, Sspon.05G0018290-2P, Sspon.06G0003350-1A, Sspon.01G0001730-1P, Sspon.07G0017220-3C, Sspon.04G0019450-2D, Sspon.06G0033070-1D, Sspon.01G0030900-1A, Sspon.02G0006720-4D, Sspon.03G0011050-2B, Sspon.07G0001090-2B, Sspon.07G0017220-1A, Sspon.01G0025390-1P, Sspon.04G0034980-2P, Sspon.02G0006720-2B, Sspon.04G0006070-2B,
Sspon.02G0025200-1A, Sspon.07G0017220-1P, Sspon.04G0006070-1A, Sspon.07G0006080-1A, Sspon.07G0006080-3P, Sspon.02G0030120-1A, Sspon.02G0004840-4D, Sspon.07G0001100-1T, Sspon.07G0017220-2P, Sspon.01G0001730-2B, Sspon.03G0011050-1A, Sspon.07G0005180-3C, Sspon.01G0001730-1A, Sspon.05G0018290-1P, Sspon.07G0020730-2C, Sspon.03G0011050-3C, Sspon.05G0018290-1A, Sspon.02G0030120-2B, Sspon.07G0017220-2B, Sspon.07G0016900-2C, Sspon.02G0006720-3C, Sspon.07G0006080-2P, Sspon.07G0020730-3D, Sspon.01G0029900-1A, Sspon.05G0004600-2B,
Sspon.06G0003350-4D, Sspon.02G0030120-3D, Sspon.01G0040990-2C, Sspon.07G0001090-3D, Sspon.07G0001090-1A, Sspon.05G0005360-1A, Sspon.06G0003350-3C, Sspon.01G0025390-1A, Sspon.04G0006070-2P

Subgroup 5 (15):
Sspon.01G0010490-1A, Sspon.01G0010490-1P, Sspon.01G0010490-2B, Sspon.01G0010490-2P, Sspon.01G0010490-3C, Sspon.01G0010490-3P, Sspon.01G0021220-1A, Sspon.01G0021220-2B, Sspon.02G0003320-1A, Sspon.02G0047070-1P, Sspon.02G0047070-2D, Sspon.08G0001450-1A, Sspon.08G0001450-2B, Sspon.08G0001450-3C, Sspon.08G0001450-4D

Subgroup 6 (9):
Sspon.02G0037280-2C, Sspon.02G0012830-1A, Sspon.02G0012830-3D, Sspon.02G0012830-2P, Sspon.08G0016750-1A, Sspon.08G0016750-3D, Sspon.02G0012830-1P, Sspon.02G0012830-2C, Sspon.08G0016750-2B

PEP carboxylase (6):
Sspon.04G0001030-2C, Sspon.04G0001030-3D, Sspon.04G0024430-1B, Sspon.05G0024530-1B, Sspon.05G0024530-2C, Sspon.05G0024530-3D

Subgroup 8 (3):
Sspon.08G0001680-1A, Sspon.08G0001680-1P, Sspon.08G0001680-2C

Subgroup 9 (7):
Sspon.01G0045990-1B, Sspon.05G0006280-1A, Sspon.05G0006280-1P, Sspon.05G0006280-2B, Sspon.05G0006280-2P, Sspon.05G0006280-3C, Sspon.05G0006280-4D

MapMan bin: Protein modification > phosphorylation > CAMK protein kinase superfamily
Identifier: 18.4.5
Parent bin: Protein modification > phosphorylation
Child terms with annotated genes: Protein modification > phosphorylation > CAMK protein kinase superfamily > SNF1-related SnRK1 kinase complex (42); Protein modification > phosphorylation > CAMK protein kinase superfamily > SNF1-related protein kinase (SnRK2) (21); Protein modification > phosphorylation > CAMK protein kinase superfamily > SNF1-related protein kinase (SnRK3) (69); Protein modification > phosphorylation > CAMK protein kinase superfamily > protein kinase (CDPK) (84); Protein modification > phosphorylation > CAMK protein kinase superfamily > protein kinase (CRK) (15); Protein modification > phosphorylation > CAMK protein kinase superfamily > protein kinase (PEPRK) (9); Protein modification > phosphorylation > CAMK protein kinase superfamily > PEP carboxylase kinase (PPCK) (6); Protein modification > phosphorylation > CAMK protein kinase superfamily > protein kinase (CCaMK) (3); Protein modification > phosphorylation > CAMK protein kinase superfamily > protein kinase (GRIK) (7)
